A KEGG organism pathway
Organism: Flammeovirga pectinis (Prokaryotes > Bacteria > Bacteroidota > Flammeovirga)
The steps and any description are KEGG's general ones. This genome's genes are matched to them by orthology.
Only part of this genome's gene assignments is listed here.

## Reaction sequence 1
(1) Pimeloyl-[acyl-carrier protein] => 8-Amino-7-oxononanoate. Pimeloyl-[acyl-carrier protein] + L-Alanine <=> 8-Amino-7-oxononanoate + Acyl-carrier protein + CO2 (R10124, EC 2.3.1.47). Catalysed by 8-amino-7-oxononanoate synthase: EI427_09345.
(2) New starting compound: Pimeloyl-CoA => 8-Amino-7-oxononanoate. Pimeloyl-CoA + L-Alanine <=> 8-Amino-7-oxononanoate + CoA + CO2 (R03210, EC 2.3.1.47). Catalysed by 8-amino-7-oxononanoate synthase: EI427_09345.
(3) 8-Amino-7-oxononanoate => 7,8-Diaminononanoate. S-Adenosyl-L-methionine + 8-Amino-7-oxononanoate <=> S-Adenosyl-4-methylthio-2-oxobutanoate + 7,8-Diaminononanoate (R03231, EC 2.6.1.62). Catalysed by adenosylmethionine---8-amino-7-oxononanoate aminotransferase: bioA (EI427_09365).
(4) 7,8-Diaminononanoate => Dethiobiotin. ATP + 7,8-Diaminononanoate + CO2 <=> ADP + Orthophosphate + Dethiobiotin (R03182, EC 6.3.3.3). Catalysed by dethiobiotin synthetase: bioD (EI427_09360).
(5) Dethiobiotin => Biotin. Dethiobiotin + Sulfur donor + 2 S-Adenosyl-L-methionine + 2 e- + 2 H+ <=> Biotin + 2 L-Methionine + 2 5'-Deoxyadenosine (R01078, EC 2.8.1.6). Catalysed by biotin synthase: bioB (EI427_09340).

## Reaction sequence 2 (genes listed for only part of it)
(1) Malonyl-[acyl-carrier protein] => Malonyl-[acp] methyl ester. S-Adenosyl-L-methionine + Malonyl-[acyl-carrier protein] <=> S-Adenosyl-L-homocysteine + Malonyl-[acp] methyl ester (R09543, EC 2.1.1.197). Catalysed by malonyl-CoA O-methyltransferase: bioC (EI427_09355).
(2) Malonyl-[acp] methyl ester => 3-Ketoglutaryl-[acp] methyl ester. Malonyl-[acp] methyl ester + Malonyl-[acyl-carrier protein] <=> 3-Ketoglutaryl-[acp] methyl ester + CO2 + Acyl-carrier protein (R10115, EC 2.3.1.179). Catalysed by 3-oxoacyl-[acyl-carrier-protein] synthase II: fabF (EI427_13060).
(3) 3-Ketoglutaryl-[acp] methyl ester => 3-Hydroxyglutaryl-[acp] methyl ester. 3-Ketoglutaryl-[acp] methyl ester + NADPH + H+ <=> 3-Hydroxyglutaryl-[acp] methyl ester + NADP+ (R10116, EC 1.1.1.100). Catalysed by 3-oxoacyl-[acyl-carrier protein] reductase: fabG (EI427_01130).
(4) 3-Hydroxyglutaryl-[acp] methyl ester => Enoylglutaryl-[acp] methyl ester. Reaction R10117.
(5) Enoylglutaryl-[acp] methyl ester => Glutaryl-[acp] methyl ester. Reaction R10118.
(6) Glutaryl-[acp] methyl ester => 3-Ketopimeloyl-[acp] methyl ester. Glutaryl-[acp] methyl ester + Malonyl-[acyl-carrier protein] <=> 3-Ketopimeloyl-[acp] methyl ester + CO2 + Acyl-carrier protein (R10119, EC 2.3.1.179). Catalysed by 3-oxoacyl-[acyl-carrier-protein] synthase II: fabF.
(7) 3-Ketopimeloyl-[acp] methyl ester => 3-Hydroxypimeloyl-[acp] methyl ester. 3-Ketopimeloyl-[acp] methyl ester + NADPH + H+ <=> 3-Hydroxypimeloyl-[acp] methyl ester + NADP+ (R10120, EC 1.1.1.100). Catalysed by 3-oxoacyl-[acyl-carrier protein] reductase: fabG.
(8) 3-Hydroxypimeloyl-[acp] methyl ester => Enoylpimeloyl-[acp] methyl ester. Reaction R10121.
(9) Enoylpimeloyl-[acp] methyl ester => Pimeloyl-[acyl-carrier protein] methyl ester. Reaction R10122.
(10) Pimeloyl-[acyl-carrier protein] methyl ester => Pimeloyl-[acyl-carrier protein]. Pimeloyl-[acyl-carrier protein] methyl ester + H2O <=> Pimeloyl-[acyl-carrier protein] + Methanol (R09725, EC 3.1.1.85). Catalysed by pimeloyl-[acyl-carrier protein] methyl ester esterase: EI427_09350.

## Further reactions
  8-Amino-7-(carboxyamino)nonanoate => Dethiobiotin. 8-Amino-7-(carboxyamino)nonanoate + ATP <=> Dethiobiotin + ADP + Orthophosphate (R12934, EC 6.3.3.3). Catalysed by dethiobiotin synthetase: bioD.

This pathway is Biotin metabolism - Flammeovirga pectinis.
KEGG pathway fll00780
Class: Metabolism > Metabolism of cofactors and vitamins

Biotin (vitamin H or vitamin B7) is the essential cofactor of biotin-dependent carboxylases, such as pyruvate carboxylase and acetyl-CoA carboxylase. Mammals cannot synthesize biotin, while in bacteria, fungi, and plants it is synthesized from pimelate thioester through different pathways. In E. coli and many organisms, pimelate thioester is derived from malonyl-ACP. The pathway starts with the methylation to malonyl-ACP methyl ester, followed by the fatty acid chain elongation cycle to form pimeloyl-ACP methyl ester, which is then demethylated to form pimeloyl-ACP. Pimeloyl-ACP is converted to biotin through the final four steps in the biotin bicyclic ring assembly, which are conserved among biotin-producing organisms. In B. subtilis, biotin is derived from pimeloyl-ACP formed by oxidative cleavage of long-chain acyl-ACPs. Some bacteria synthesize biotin from pimeloyl-CoA derived from pimelate. Biotin is covalently attached to biotin-dependent carboxylase by biotin protein ligase, also known as holocarboxylase synthase in mammals, to form an active holocarboxylase. After degradation of the biotinylated carboxylase into biocytin, it is further degraded by biotinidase to release free biotin, which is recycled in holocarboxylase synthesis. Biotin is catabolized by beta-oxidation of the valeric acid side chain or oxidation of sulfur in the heterocyclic ring.

## Modules complete in this genome
  Biotin biosynthesis, pimeloyl-ACP/CoA => biotin (M00123)
